Quorum sensing - Halanaeroarchaeum sulfurireducens HSR2
KEGG pathway hsu02024
Organism: Halanaeroarchaeum sulfurireducens HSR2 (Prokaryotes > Archaea > Methanobacteriota > Halanaeroarchaeum)
Projected from a reference pathway through KEGG orthologs, so not all of it need apply to this organism.
Class: Cellular Processes > Cellular community - prokaryotes

## Genes
* trpE2 (HLASF_1738): anthranilate synthase, aminase component [K01657; EC 4.1.3.27]
* trpE1 (HLASF_1737): anthranilate synthase, amidotransferase component [K01658; EC 4.1.3.27]
* pabA (HLASF_1876): para-aminobenzoate synthetase component II [K01658; EC 4.1.3.27]
* livK (HLASF_0783): amino acid/amide ABC transporter substrate-binding protein [K01999]
* livH (HLASF_0782): amino acid/amide ABC transporter membrane protein 1, haat family [K01997]
* livM (HLASF_0781): amino acid/amide ABC transporter membrane protein 2, haat family [K01998]
* livG (HLASF_0780): amino acid/amide ABC transporter ATP-binding protein 1, haat family [K01995]
* livF (HLASF_0779): amino acid/amide ABC transporter ATP-binding protein 2, haat family [K01996]
* secY (HLASF_1771): preprotein translocase subunit SecY [K03076]
* ftsY (HLASF_2116): cell division protein FtsY [K03110]
* srp54 (HLASF_2118): signal recognition particle protein [K03106; EC 3.6.5.4]
